Solute transport > carrier-mediated transport > IT superfamily > DASS family > di-/tricarboxylate transporter (TDT)
Oryza sativa ssp. indica, MapMan bin assignment (PLAZA 5.0)

Identifier: 24.2.7.1.1
Parent bin: Solute transport > carrier-mediated transport > IT superfamily > DASS family

Genes assigned to this bin (2):
- OsR498G0917714500.01
- OsR498G0816415100.01
